TTF2: predicted functional interactions
Reactome functional interaction network. Organism: Homo sapiens.

TTF2 has a predicted functional interaction (classifier score) with BRCA2 (0.90), CDC5L (0.91), HNRNPA1 (0.88), RPA1 (0.90), SMARCA5 (0.88), TRIM28 (0.88).